Gut microbiome atlas model msp_1014: Glycine, serine and threonine metabolism
Organism: unclassified Prevotella (metagenomic species pangenome msp_1014)
21 reactions.
The model file names no subsystems; reactions are grouped by the subsystem or pathway that their identifiers have in BiGG, VMH, KEGG or MetaCyc, so a group may be only a fragment of its pathway.

reaction | equation | compartment | EC | gene rule | PMID
rxn00337: ATP:L-aspartate 4-phosphotransferase | ATP + L-Aspartate + H+ <-> ADP + 4-Phospho-L-aspartate | cytosol | 2.7.2.4 | - | -
rxn01643: L-Aspartate-4-semialdehyde:NADP+ oxidoreductase (phosphorylating) | NADP + Phosphate + L-Aspartate4-semialdehyde <-> NADPH + 4-Phospho-L-aspartate | cytosol | 1.2.1.11 | - | -
rxn00420: L-O-Phosphoserine phosphohydrolase | H2O + phosphoserine -> Phosphate + L-Serine + H+ | cytosol | 3.1.3.3 | - | -
rxn00165: L-serine ammonia-lyase | L-Serine -> NH3 + Pyruvate | cytosol | 4.2.1.13, 4.3.1.15, 4.3.1.17, 4.3.1.19 | - | -
rxn00424: L-Serine:glyoxylate aminotransferase | Glyoxalate + L-Serine <-> Glycine + Hydroxypyruvate | cytosol | 2.6.1.45 | - | -
rxn00692: 5,10-Methylenetetrahydrofolate:glycine hydroxymethyltransferase | H2O + Glycine + 5-10-Methylenetetrahydrofolate <-> L-Serine + Tetrahydrofolate | cytosol | 2.1.2.1 | - | -
rxn01964: L-Serine hydro-lyase (adding indoleglycerol-phosphate) | L-Serine + Indoleglycerol phosphate -> H2O + L-Tryptophan + Glyceraldehyde3-phosphate | cytosol | 4.2.1.20 | - | -
rxn06044: CDPdiacylglycerol:L-serine 3-O-phosphatidyltransferase | L-Serine + CDP-diacylglycerol -> CMP + H+ + ps_BS | cytosol | 2.7.8.8 | - | -
rxn06600: S-aminomethyldihydrolipoylprotein:(6S)-tetrahydrofolate | Tetrahydrofolate + S-Aminomethyldihydrolipoylprotein <-> NH3 + 5-10-Methylenetetrahydrofolate + Dihydrolipolprotein | cytosol | 2.1.2.10 | - | -
rxn06493: dihydrolipoylprotein:NAD+ oxidoreductase | NAD + Dihydrolipolprotein <-> NADH + H+ + Lipoylprotein | cytosol | 1.8.1.4 | - | -
rxn06377: glycine:lipoylprotein oxidoreductase (decarboxylating and | Glycine + H+ + Lipoylprotein -> CO2 + S-Aminomethyldihydrolipoylprotein | cytosol | 1.4.4.2 | - | -
rxn01011: D-Glycerate:NADP+ 2-oxidoreductase | NADH + H+ + Hydroxypyruvate -> NAD + Glycerate | cytosol | 1.1.1.26, 1.1.1.29, 1.1.1.81 | - | -
rxn01013: D-Glycerate:NADP+ 2-oxidoreductase | NADPH + H+ + Hydroxypyruvate -> NADP + Glycerate | cytosol | 1.1.1.79, 1.1.1.81 | - | -
rxn00433: Sarcosine:oxygen oxidoreductase (demethylating) | H2O + O2 + Sarcosine -> H2O2 + Glycine + Formaldehyde | cytosol | 1.5.3.1 | - | -
rxn00737: L-threonine ammonia-lyase | L-Threonine -> NH3 + 2-Oxobutyrate | cytosol | 4.3.1.19 | - | -
rxn01301: L-Homoserine:NAD+ oxidoreductase | NADH + H+ + L-Aspartate4-semialdehyde -> NAD + L-Homoserine | cytosol | 1.1.1.3 | - | -
rxn01302: L-Homoserine:NADP+ oxidoreductase | NADPH + H+ + L-Aspartate4-semialdehyde -> NADP + L-Homoserine | cytosol | 1.1.1.3 | - | -
rxn01101: 3-Phospho-D-glycerate:NAD+ 2-oxidoreductase | NADH + H+ + 3-Phosphonooxypyruvate -> NAD + 3-Phosphoglycerate | cytosol | 1.1.1.95 | - | -
rxn02914: 3-Phosphoserine:2-oxoglutarate aminotransferase | 2-Oxoglutarate + phosphoserine <-> L-Glutamate + 3-Phosphonooxypyruvate | cytosol | 2.6.1.52 | - | -
rxn04786: L-2,4-diaminobutyrate:2-oxoglutarate 4-aminotransferase | L-Glutamate + L-Aspartate4-semialdehyde <-> 2-Oxoglutarate + L-2,4-Diaminobutyrate | cytosol | 2.6.1.76 | - | -
rxn07465: L-2,4-diaminobutanoate carboxy-lyase | H+ + L-2,4-Diaminobutyrate -> CO2 + 1,3-Propanediamine | cytosol | 4.1.1.86 | - | -